Pathway: Other glycan degradation - Dyella kyungheensis
KEGG pathway dky00511
Organism: Dyella kyungheensis (Prokaryotes > Bacteria > other Gammaproteobacteria > Dyella)
Genes are placed on KEGG's reference pathway by orthology. The organism may not use every step.
Only part of this genome's gene assignments is listed here.
Class: Metabolism > Glycan biosynthesis and metabolism

Genes
* ACN9MB_10880: alpha-L-fucosidase [K01206; EC 3.2.1.51]
